Chlorophyll biosynthesis in Populus trichocarpa x Populus deltoides

Class: Porphyrin-containing compound metabolism. Proteins placed by automatic annotation (unreviewed entries).

Member: magnesium-protoporphyrin IX monomethyl ester (oxidative) cyclase (EC 1.14.13.81). Genes: A9PJB0
  Mg-protoporphyrin IX 13-monomethyl ester + 3 NADPH + 3 O2 + 2 H(+) = 3,8-divinyl protochlorophyllide a + 3 NADP(+) + 5 H2O [RHEA:33235]
